MapMan bin: Cytoskeleton organisation > cytoskeleton-plasma membrane-cell wall interface
Species: Durio zibethinus
Database: MapMan bin assignment (PLAZA 5.0)
Identifier: 20.6
Parent bin: Cytoskeleton organisation
Child terms with annotated genes: Cytoskeleton organisation > cytoskeleton-plasma membrane-cell wall interface > integrin-like protein (AT14a) (5); Cytoskeleton organisation > cytoskeleton-plasma membrane-cell wall interface > microtubule - plasma membrane linkage regulator (IQD13) (2)

Cytoskeleton organisation > cytoskeleton-plasma membrane-cell wall interface > integrin-like protein (AT14a) (5):
- Duzib132G1258
- Duzib264G0043
- Duzib248G0731
- Duzib187G0021
- Duzib147G0971

Cytoskeleton organisation > cytoskeleton-plasma membrane-cell wall interface > microtubule - plasma membrane linkage regulator (IQD13) (2):
Duzib212G0624, Duzib151G1125
